Organism: Gandjariella thermophila. Proteins placed by automatic annotation (unreviewed entries).

Sub-pathway: pyridoxine 5'-phosphate from D-erythrose 4-phosphate
Step 3 of 5: phosphoserine transaminase (EC 2.6.1.52). Genes: serC (GTS_17930, A0A4D4J4Y4)
  O-phospho-L-serine + 2-oxoglutarate = 3-phosphooxypyruvate + L-glutamate [RHEA:14329]
  4-(phosphooxy)-L-threonine + 2-oxoglutarate = (R)-3-hydroxy-2-oxo-4-phosphooxybutanoate + L-glutamate [RHEA:16573]

Pathway: pyridoxine 5'-phosphate biosynthesis (cofactor biosynthesis) in Gandjariella thermophila.
